Exchange and demand reactions in Prevotella copri 2 (metagenomic species pangenome msp_0224)
Subsystem of Gut microbiome atlas model msp_0224, a genome-scale metabolic model of Prevotella copri 2 (metagenomic species pangenome msp_0224). It holds 153 reactions.

Boundary reactions, boundary, both ways: Cl-; Cu2+; Mg; Ca2+; H2O; H2; Fe2+; fe3; L-Alanine; L-Arginine; L-Asparagine; L-Aspartate; L-Cysteine; L-Glutamate; L-Glutamine; L-Histidine; L-Isoleucine; L-Leucine; L-Lysine; L-Methionine; L-Phenylalanine; L-Threonine; L-Tryptophan; L-Tyrosine; L-Valine; Glycine; L-Proline; Mn2+; Co2+; Nitrate; Folate; H+; Zn2+; L-Serine.
Boundary reactions, boundary, enters the system: Sulfate; Phosphate; D-Glucose; Adenosine; AMP; Deoxyadenosine; Deoxycytidine; D-Ribose; Heme; HYXN; Inosine; LACT; L-Arabinose; Maltose; Niacin; Pyridoxal; Riboflavin; Sucrose; Thymidine; Thyminose; Uracil; Uridine; D-Arabinose; PAN; D-Fructose; L-Rhamnose; beta D-Galactose; Starch; Melibiose; N2.
Boundary reactions, boundary, closed by default: NH3; Nitrite; O2; Allantoin; Amylotriose; BIOT; Cytidine; Cytosine; D-Alanine; Deoxyguanosine; Deoxyinosine; Deoxyuridine; D-Serine; GLUM; Glycerol; GSH; Guanine; Homocysteine; L-Inositol; Ornithine; PPi; XAN; 5'-Deoxyadenosine; BET; Calomide; Carnosine; Cbl; Citrate; Cys-Gly; Dulcose; Glycolaldehyde; Maltohexaose; Methanol; N-Acetyl-D-glucosamine; Putrescine; Salicin; Sorbitol; Spermidine; Taurine; Thiamin; TRHL; Tryptamine; Tyramine; Ursin; Oxidized glutathione; Adenine; Nicotinamide; 4-Hydroxybenzoate; D-Glutamate; N-Acetyl-D-mannosamine; Siroheme; Selenate; Menaquinone 7; 2-Demethylmenaquinone 8; Menaquinone 8; Ubiquinone-8; ABEE; Neu5Ac; Nicotinamide ribonucleotide; 1,2-Diacyl-sn-glycerol dioctadecanoyl; D-Mannose; Cholesterol; Oxalate; D-Mannitol; L-Fucose; Arabinan; Amylose; Melitose; H2O2; Sulfite.
Boundary reactions, boundary, leaves the system: Biomass; Butyrate; D-Lactate; Ethanol; Formate; L-Lactate; Propionate; CO2; Acetate; Succinate; (S,S)-2,3-Butanediol; H2S; Acetaldehyde; Choline; Acetoacetate; Formaldehyde; Fumarate; indol; Isovaleric acid.